ornithine-citrulline shuttle

Organism: Ostreococcus lucimarinus
Source: OlucimarinusCyc enzyme list, placed on PMN pathways by enzyme name (computationally predicted pathway/genome database)

Identifier: PWY-7060
Pathway class: Photosynthesis
Linked pathways: CO2 -> Calvin-Benson-Bassham cycle

Summary (from the reference record of this pathway):
In plants photorespiratory glycine oxidation in leaf mitochondria yields ammonia in large amounts. The excessive amount of cytotoxic ammonia inside mitochondria is refixed into glutamate in the chloroplasts [PMID 19555410] since the critical enzyme glutamate synthase (GOGAT) is exclusively located in the chloroplasts. However our knowledge about how ammonia is shuffled from mitochondria into chloroplasts is incomplete. The original thoughts are that ammonia itself is either actively or passively transported into chloroplasts and it is in the chloroplasts where ammonia is refixed. Two other proposals emerged since the discovery of a mitochondrial localized glutamine synthase which suggested that ammonia is refixed into glutamine within mitochondria [PMID 15273293] and transported, in the form of either glutamine [PMID 16143558] or citrulline [PMID 15273293, 8278506] into chloroplasts thereafter. In the form of citrulline, the ornithine-citrulline shuttle not only transfers ammonia from mitochondria to chloroplasts, it also simultaneously transfers one molecule of CO2 that is released from photorespiration back into chloroplasts for refixation. However, this proposed dual-functional shuttle comes with an energy cost. Comparing to the conventional proposal of direct ammonia transfer, it would consume two additional molecules of ATP. On the other hand, the glutamine-glutamate shuttle although only transfers ammonia would not cost any additional energy [PMID 16143558]. Up to date, there is not enough evidence to distinguish which one(s) of the three scenarios operate in vivo.

Steps:
1. ammonium + L-glutamate + ATP => H+ + L-glutamine + ADP + phosphate (EC 6.3.1.2; GLUTAMINESYN-RXN)
   enzyme: glutamine synthetase, encoded by E_GWEUK.1.93.1
2. 2 ATP + L-glutamine + hydrogen carbonate + H2O => L-glutamate + carbamoyl phosphate + 2 ADP + phosphate + 2 H+ (EC 6.3.5.5; CARBPSYN-RXN)
   enzyme: carbamoyl phosphate synthetase, encoded by E_GWEUK.8.9.1, EUGENE.1600010130
3. L-ornithine + carbamoyl phosphate <=> H+ + L-citrulline + phosphate (EC 2.1.3.3; ORNCARBAMTRANSFER-RXN)
   enzyme: ornithine carbamoyltransferase, encoded by EUGENE.0100010148
   follows step 8
4. L-citrulline [in] => L-citrulline [out] (TRANS-RXN-227)
   no enzyme is linked to this step in the database
5. L-citrulline [in] => L-citrulline [out] (TRANS-RXN-228)
   no enzyme is linked to this step in the database
6. H+ + L-citrulline + phosphate => L-ornithine + carbamoyl phosphate (EC 2.1.3.3; RXN-13482)
   no enzyme is linked to this step in the database
7. L-ornithine [in] => L-ornithine [out] (TRANS-RXN-229)
   no enzyme is linked to this step in the database
8. L-ornithine [in] => L-ornithine [out] (TRANS-RXN-230)
   no enzyme is linked to this step in the database
9. carbamoyl phosphate + ADP + H2O + H+ <=> ammonium + hydrogen carbonate + ATP (EC 2.7.2.2; CARBAMATE-KINASE-RXN)
   enzyme: carbamate kinase, encoded by E_GWEUK.8.9.1, EUGENE.1600010130
   follows step 6

Genes (4): E_GWEUK.1.93.1, E_GWEUK.8.9.1, EUGENE.1600010130, EUGENE.0100010148
